Acetylcholine binding and downstream events

Organism: Bos taurus
Source: Reactome R-BTA-181431; GO: chemical synaptic transmission (GO:0007268)

Inferred computationally, by protein orthology, from the curated human pathway; names of forms and residue numbers follow that pathway's proteins.

Part of: Neurotransmitter receptors and postsynaptic signal transmission
Child pathways:
- Presynaptic nicotinic acetylcholine receptors
- Postsynaptic nicotinic acetylcholine receptors

References, PMID: 19481063, 19126755, 18691557, 11532443

Members (sub-pathways included) (14): CHRNA1, CHRNA2, CHRNA3, CHRNA4, CHRNA5, CHRNA6, CHRNA7, CHRNA9, CHRNB2, CHRNB3, CHRNB4, CHRND, CHRNE, CHRNG